UMP biosynthesis via de novo pathway in Dyadobacter psychrotolerans

Class: Pyrimidine metabolism. Proteins placed by automatic annotation (unreviewed entries).

Sub-pathway: (S)-dihydroorotate from bicarbonate
Step 1 of 3: carbamoyl-phosphate synthase (glutamine-hydrolyzing) (EC 6.3.5.5); glutaminase (EC 3.5.1.2). Genes: carA (E0F88_25130, A0A4R5DD34)
  hydrogencarbonate + L-glutamine + 2 ATP + H2O = carbamoyl phosphate + L-glutamate + 2 ADP + phosphate + 2 H(+) [RHEA:18633]
  L-glutamine + H2O = L-glutamate + NH4(+) [RHEA:15889]
Step 2 of 3: aspartate carbamoyltransferase (EC 2.1.3.2). Genes: pyrB (E0F88_01930, A0A4R5DUV5)
  carbamoyl phosphate + L-aspartate = N-carbamoyl-L-aspartate + phosphate + H(+) [RHEA:20013]

Sub-pathway: orotate from (S)-dihydroorotate (quinone route)
Step 1 of 1: dihydroorotate dehydrogenase (quinone) (EC 1.3.5.2). Genes: pyrD (E0F88_20905, A0A4V6PFQ8)
  (S)-dihydroorotate + a quinone = orotate + a quinol [RHEA:30187]

Sub-pathway: UMP from orotate
Step 1 of 2: orotate phosphoribosyltransferase (EC 2.4.2.10). Genes: pyrE (E0F88_06060, A0A4R5DY92)
  orotidine 5'-phosphate + diphosphate = orotate + 5-phospho-alpha-D-ribose 1-diphosphate [RHEA:10380]
Step 2 of 2: orotidine-5'-phosphate decarboxylase (EC 4.1.1.23). Genes: pyrF (E0F88_11040, A0A4R5DX55)
  orotidine 5'-phosphate + H(+) = UMP + CO2 [RHEA:11596]
